Organism: Oryza sativa Japonica Group
Source: MapMan bin assignment (MapMan store resource 541)

Genes assigned to this bin (1):
- LOC4346337 (puromycin-sensitive aminopeptidase-like)

MapMan bin: Protein homeostasis > proteolysis > metallopeptidase activities > aminopeptidase activities > M1-class aminopeptidase activities > broad substrate-specificity aminopeptidase (MPA1)
Identifier: 19.4.5.6.4.2
Parent bin: Protein homeostasis > proteolysis > metallopeptidase activities > aminopeptidase activities > M1-class aminopeptidase activities
